L-tyrosine biosynthesis in Metabacillus litoralis

Class: Amino-acid biosynthesis. Proteins placed by automatic annotation (unreviewed entries).

Sub-pathway: (4-hydroxyphenyl)pyruvate from prephenate (NAD(+) route)
Step 1 of 1: prephenate dehydrogenase (EC 1.3.1.12). Genes: A6K24_21650 (A0A179SYI8), FS935_03545 (A0A5C6WBL5)
  prephenate + NAD(+) = 3-(4-hydroxyphenyl)pyruvate + CO2 + NADH [RHEA:13869]
